# Caprolactam degradation - Paenarthrobacter aurescens
KEGG pathway aau00930
Organism: Paenarthrobacter aurescens (Prokaryotes > Bacteria > Actinomycetota > Paenarthrobacter)
Projected from a reference pathway through KEGG orthologs, so not all of it need apply to this organism.
Class: Metabolism > Xenobiotics biodegradation and metabolism

Reactions
  epsilon-Caprolactone => 6-Hydroxyhexanoic acid. epsilon-Caprolactone + H2O <=> 6-Hydroxyhexanoic acid (R03751, EC 3.1.1.17). Catalysed by gluconolactonase: gnl (AAur_0566).
  Adipate semialdehyde => Adipate. Adipate semialdehyde + NADP+ + H2O <=> Adipate + NADPH + H+ (R05099, EC 1.2.1.4). Catalysed by NADP-dependent aldehyde dehydrogenase: aldH (AAur_3317).
  5-Carboxy-2-pentenoyl-CoA => (3S)-3-Hydroxyadipyl-CoA. 5-Carboxy-2-pentenoyl-CoA + H2O <=> (3S)-3-Hydroxyadipyl-CoA (R06942, EC 4.2.1.17). Catalysed by enoyl-CoA hydratase: AAur_0502.
  N-(6-Aminohexanoyl)-6-aminohexanoate => 6-Aminohexanoate. N-(6-Aminohexanoyl)-6-aminohexanoate + H2O <=> 2 6-Aminohexanoate (R00059, EC 3.5.1.46). Catalysed by 6-aminohexanoate-oligomer exohydrolase: nylB (AAur_3953).
  [N-(6-Aminohexanoyl)]n <=> N-(6-Aminohexanoyl)-6-aminohexanoate (R10979, EC 3.5.1.46). Catalysed by 6-aminohexanoate-oligomer exohydrolase: nylB.
